Regulon: Eucgr.E01600 targets
Species: Eucalyptus grandis
Database: PlantRegMap
Method: promoter scan with the factor's binding motif, no further support

Genes with the motif in their promoter (382):
Eucgr.C01810, Eucgr.A00397, Eucgr.A00733, Eucgr.K02298, Eucgr.B02473, Eucgr.I00288, Eucgr.G02775, Eucgr.D00046, Eucgr.L01795, Eucgr.B03307, Eucgr.E01374, Eucgr.B00447, Eucgr.D00107, Eucgr.L01385, Eucgr.K01603, Eucgr.E03258, Eucgr.F01547, Eucgr.I00382, Eucgr.K01604, Eucgr.K00275, Eucgr.A02943, Eucgr.K00645, Eucgr.D02179, Eucgr.L01923, Eucgr.F02990,
Eucgr.K02835, Eucgr.G01717, Eucgr.G03010, Eucgr.J01120, Eucgr.G02819, Eucgr.D01152, Eucgr.E02147, Eucgr.J02496, Eucgr.J02508, Eucgr.F03786, Eucgr.G01342, Eucgr.K02501, Eucgr.C02897, Eucgr.F04220, Eucgr.K00742, Eucgr.A00947, Eucgr.H03287, Eucgr.C02267, Eucgr.D00523, Eucgr.F02482, Eucgr.E02600, Eucgr.A00489, Eucgr.G02924, Eucgr.H01169, Eucgr.K00242,
Eucgr.E00869, Eucgr.H01687, Eucgr.K03189, Eucgr.H02268, Eucgr.I00116, Eucgr.E03323, Eucgr.H02090, Eucgr.I01364, Eucgr.K02780, Eucgr.K02553, Eucgr.A01551, Eucgr.E03123, Eucgr.C02159, Eucgr.J01480, Eucgr.H00139, Eucgr.H03622, Eucgr.C02875, Eucgr.A01071, Eucgr.E01949, Eucgr.G00422, Eucgr.A00630, Eucgr.E01371, Eucgr.F03098, Eucgr.A01851, Eucgr.C00830,
Eucgr.H03632, Eucgr.J00895, Eucgr.E01304, Eucgr.C01371, Eucgr.E00057, Eucgr.K01137, Eucgr.I00066, Eucgr.H04281, Eucgr.G00489, Eucgr.L02218, Eucgr.I01590, Eucgr.C04190, Eucgr.I02734, Eucgr.H00009, Eucgr.H01164, Eucgr.C00466, Eucgr.I02148, Eucgr.I00539, Eucgr.G02564, Eucgr.H00032, Eucgr.A00836, Eucgr.D02243, Eucgr.J00734, Eucgr.E00861, Eucgr.K02626,
Eucgr.J01108, Eucgr.L02451, Eucgr.H02827, Eucgr.C02806, Eucgr.F04126, Eucgr.I00885, Eucgr.B02894, Eucgr.G01321, Eucgr.H01431, Eucgr.C02933, Eucgr.E04120, Eucgr.F04237, Eucgr.H00367, Eucgr.L01078, Eucgr.D00388, Eucgr.B03768, Eucgr.A01908, Eucgr.G02227, Eucgr.C02120, Eucgr.J01542, Eucgr.C02894, Eucgr.J02820, Eucgr.B02557, Eucgr.A01180, Eucgr.H04746,
Eucgr.H02752, Eucgr.D02237, Eucgr.I02145, Eucgr.D00881, Eucgr.F03190, Eucgr.E01848, Eucgr.A01208, Eucgr.C02481, Eucgr.E03888, Eucgr.J03136, Eucgr.H00922, Eucgr.J00706, Eucgr.H03258, Eucgr.I02208, Eucgr.J00648, Eucgr.K02551, Eucgr.C02422, Eucgr.K00415, Eucgr.H03588, Eucgr.E02175, Eucgr.B01607, Eucgr.B02567, Eucgr.L02971, Eucgr.I01130, Eucgr.C00601,
Eucgr.B01566, Eucgr.D02552, Eucgr.D01442, Eucgr.F01010, Eucgr.K02745, Eucgr.D02536, Eucgr.H00678, Eucgr.C03006, Eucgr.I01146, Eucgr.H01611, Eucgr.E03850, Eucgr.F03122, Eucgr.L00051, Eucgr.D00082, Eucgr.H01587, Eucgr.K02144, Eucgr.F03423, Eucgr.K03423, Eucgr.F04259, Eucgr.D00108, Eucgr.C01268, Eucgr.K00796, Eucgr.A01593, Eucgr.B02728, Eucgr.J01688,
Eucgr.F01725, Eucgr.K01068, Eucgr.E03122, Eucgr.C00555, Eucgr.G00757, Eucgr.I01449, Eucgr.H00838, Eucgr.E02515, Eucgr.H04538, Eucgr.A00942, Eucgr.H01055, Eucgr.F03610, Eucgr.J01412, Eucgr.F02238, Eucgr.K03140, Eucgr.C01112, Eucgr.L00198, Eucgr.L01383, Eucgr.E00758, Eucgr.E01336, Eucgr.D00867, Eucgr.C03417, Eucgr.H00370, Eucgr.F02553, Eucgr.E02493,
Eucgr.D01302, Eucgr.B03530, Eucgr.L01580, Eucgr.I01209, Eucgr.A00510, Eucgr.K03453, Eucgr.C00603, Eucgr.C00145, Eucgr.A00519, Eucgr.B03964, Eucgr.K02193, Eucgr.J02827, Eucgr.C00526, Eucgr.C00001, Eucgr.A01369, Eucgr.I02474, Eucgr.A00837, Eucgr.E01588, Eucgr.D02654, Eucgr.L02398, Eucgr.F04298, Eucgr.I02375, Eucgr.B03813, Eucgr.L03529, Eucgr.L03312,
Eucgr.F02356, Eucgr.F04117, Eucgr.F02250, Eucgr.K02929, Eucgr.D00571, Eucgr.A01820, Eucgr.C02593, Eucgr.J02408, Eucgr.J01944, Eucgr.E02374, Eucgr.F00060, Eucgr.E03171, Eucgr.J01498, Eucgr.C03495, Eucgr.J03117, Eucgr.K00586, Eucgr.H01504, Eucgr.C01235, Eucgr.K03136, Eucgr.F00073, Eucgr.G02902, Eucgr.G00061, Eucgr.J02102, Eucgr.H01476, Eucgr.K03155,
Eucgr.K02057, Eucgr.C03241, Eucgr.K00743, Eucgr.I02281, Eucgr.E03399, Eucgr.I01281, Eucgr.D02520, Eucgr.I00608, Eucgr.H02022, Eucgr.J01152, Eucgr.E01954, Eucgr.F02959, Eucgr.A02042, Eucgr.J02056, Eucgr.K01199, Eucgr.I01986, Eucgr.K03065, Eucgr.E00343, Eucgr.H04935, Eucgr.E02097, Eucgr.J03049, Eucgr.G01768, Eucgr.B02100, Eucgr.D02037, Eucgr.E00820,
Eucgr.H01597, Eucgr.G01444, Eucgr.I01506, Eucgr.F03474, Eucgr.B01246, Eucgr.C03949, Eucgr.J01223, Eucgr.F03469, Eucgr.F03487, Eucgr.A02607, Eucgr.E02450, Eucgr.E02155, Eucgr.I00239, Eucgr.G01546, Eucgr.B02645, Eucgr.C01646, Eucgr.C02639, Eucgr.L00839, Eucgr.D01318, Eucgr.A01298, Eucgr.B02658, Eucgr.L02641, Eucgr.G00554, Eucgr.K01885, Eucgr.L01247,
Eucgr.C03188, Eucgr.E00821, Eucgr.L00426, Eucgr.H01608, Eucgr.A01286, Eucgr.H04723, Eucgr.C01741, Eucgr.F00303, Eucgr.H04941, Eucgr.A01342, Eucgr.F00826, Eucgr.D01196, Eucgr.C03886, Eucgr.D01253, Eucgr.K03167, Eucgr.G03261, Eucgr.E01595, Eucgr.L03160, Eucgr.H03996, Eucgr.A01469, Eucgr.I00444, Eucgr.C02259, Eucgr.H04892, Eucgr.A01790, Eucgr.D00093,
Eucgr.H00158, Eucgr.K02860, Eucgr.K02051, Eucgr.K00171, Eucgr.F03348, Eucgr.C03325, Eucgr.K00741, Eucgr.B01256, Eucgr.J00754, Eucgr.L00175, Eucgr.L00478, Eucgr.F02185, Eucgr.F00053, Eucgr.E01443, Eucgr.K00397, Eucgr.B03347, Eucgr.G02748, Eucgr.G02946, Eucgr.E01491, Eucgr.D01195, Eucgr.C02862, Eucgr.B02077, Eucgr.C00920, Eucgr.H01296, Eucgr.L02996,
Eucgr.B03292, Eucgr.J01642, Eucgr.H00261, Eucgr.A02863, Eucgr.G00761, Eucgr.K03440, Eucgr.E02525, Eucgr.K03016, Eucgr.B02855, Eucgr.E03629, Eucgr.K00006, Eucgr.F03855, Eucgr.D00522, Eucgr.H02758, Eucgr.J01969, Eucgr.A02699, Eucgr.G00736, Eucgr.K02838, Eucgr.E03083, Eucgr.L02026, Eucgr.I02037, Eucgr.F03883, Eucgr.K02086, Eucgr.C03708, Eucgr.K03518,
Eucgr.F03400, Eucgr.F01465, Eucgr.C00059, Eucgr.D00430, Eucgr.C00237, Eucgr.A01033, Eucgr.A01603
